A KEGG organism pathway
Organism: Aerococcus viridans (Prokaryotes > Bacteria > Bacilli > Aerococcus)
Derived from the reference map by orthology, which does not show that the pathway is active here.

[Reaction sequence 1]
(1) Dimethylallyl diphosphate + Isopentenyl diphosphate => Geranyl diphosphate. Dimethylallyl diphosphate + Isopentenyl diphosphate <=> Diphosphate + Geranyl diphosphate (R01658, EC 2.5.1.1). Catalysed by geranylgeranyl diphosphate synthase, type II: AWM76_05985.
(2) Geranyl diphosphate + Isopentenyl diphosphate => trans,trans-Farnesyl diphosphate. Geranyl diphosphate + Isopentenyl diphosphate <=> Diphosphate + trans,trans-Farnesyl diphosphate (R02003, EC 2.5.1.10). Catalysed by geranylgeranyl diphosphate synthase, type II: AWM76_05985.
(3) trans,trans-Farnesyl diphosphate + Isopentenyl diphosphate => Geranylgeranyl diphosphate. trans,trans-Farnesyl diphosphate + Isopentenyl diphosphate <=> Diphosphate + Geranylgeranyl diphosphate (R02061, EC 2.5.1.29). Catalysed by geranylgeranyl diphosphate synthase, type II: AWM76_05985.

[Reaction sequence 2 (genes listed for only part of it)]
(1) Acetyl-CoA <=> Acetoacetyl-CoA. 2 Acetyl-CoA <=> CoA + Acetoacetyl-CoA (R00238, EC 2.3.1.9). Catalysed by acetyl-CoA C-acetyltransferase: AWM76_05465, AWM76_09535.
(2) Acetoacetyl-CoA + Acetyl-CoA => (S)-3-Hydroxy-3-methylglutaryl-CoA. (S)-3-Hydroxy-3-methylglutaryl-CoA + CoA <=> Acetyl-CoA + H2O + Acetoacetyl-CoA (R01978, EC 2.3.3.10). Catalysed by hydroxymethylglutaryl-CoA synthase: AWM76_07830.
(3) (S)-3-Hydroxy-3-methylglutaryl-CoA => (R)-Mevalonate. Reaction R02082. No gene is listed for this step.
(4) (R)-Mevalonate => (R)-5-Phosphomevalonate. ATP + (R)-Mevalonate <=> ADP + (R)-5-Phosphomevalonate (R02245, EC 2.7.1.36). Catalysed by mevalonate kinase: AWM76_06440.
(5) (R)-5-Phosphomevalonate => (R)-5-Diphosphomevalonate. ATP + (R)-5-Phosphomevalonate <=> ADP + (R)-5-Diphosphomevalonate (R03245, EC 2.7.4.2). Catalysed by phosphomevalonate kinase: AWM76_06450.
(6) (R)-5-Diphosphomevalonate => Isopentenyl diphosphate. ATP + (R)-5-Diphosphomevalonate <=> ADP + Orthophosphate + Isopentenyl diphosphate + CO2 (R01121, EC 4.1.1.33). Catalysed by diphosphomevalonate decarboxylase: AWM76_06445.
(7) Isopentenyl diphosphate <=> Dimethylallyl diphosphate (R01123, EC 5.3.3.2). Catalysed by isopentenyl-diphosphate Delta-isomerase: AWM76_06455.

[Further reactions]
- (S)-3-Hydroxy-3-methylglutaryl-CoA <=> (R)-Mevalonate. (R)-Mevalonate + CoA + 2 NAD+ <=> (S)-3-Hydroxy-3-methylglutaryl-CoA + 2 NADH + 2 H+ (R02081, EC 1.1.1.88). Catalysed by hydroxymethylglutaryl-CoA reductase: AWM76_07825.
- 4-(Cytidine 5'-diphospho)-2-C-methyl-D-erythritol => 2-Phospho-4-(cytidine 5'-diphospho)-2-C-methyl-D-erythritol. 4-(Cytidine 5'-diphospho)-2-C-methyl-D-erythritol + ATP <=> 2-Phospho-4-(cytidine 5'-diphospho)-2-C-methyl-D-erythritol + ADP (R05634, EC 2.7.1.148). Catalysed by 4-diphosphocytidyl-2-C-methyl-D-erythritol kinase: ipk (AWM76_08185).
- trans,trans-Farnesyl diphosphate => di-trans,poly-cis-Undecaprenyl diphosphate. trans,trans-Farnesyl diphosphate + 8 Isopentenyl diphosphate <=> di-trans,poly-cis-Undecaprenyl diphosphate + 8 Diphosphate (R06447, EC 2.5.1.31). Catalysed by undecaprenyl diphosphate synthase: AWM76_04650.

The pathway described above: Terpenoid backbone biosynthesis - Aerococcus viridans
KEGG pathway avs00900
Class: Metabolism > Metabolism of terpenoids and polyketides

[Modules complete in this genome]
- C10-C20 isoprenoid biosynthesis, bacteria (M00364)
